EMBL GEMs Pseudomonas marincola JCM 14761: Lipopolysaccharide Biosynthesis / Recycling
Organism: Pseudomonas marincola JCM 14761
41 reactions and 26 genes.
The model file names no subsystems; reactions are grouped by the subsystem or pathway that their identifiers have in BiGG, VMH, KEGG or MetaCyc, so a group may be only a fragment of its pathway.

1. 3-deoxy -D-manno-octulosonic -acid 8-phosphate synthase, EC 2.5.1.55
   D-Arabinose 5-phosphate + H2O + Phosphoenolpyruvate => 3-Deoxy-D-manno-octulosonate 8-phosphate + Phosphate  (cytosol)
   Genes: WP_069899464.1

2. 3-deoxy-manno-octulosonate-8-phosphatase, EC 3.1.3.45
   H2O + 3-Deoxy-D-manno-octulosonate 8-phosphate => 3-Deoxy-D-manno-2-octulosonate + Phosphate  (cytosol)
   Genes: WP_090509723.1

3. 3-deoxy-manno-octulosonate cytidylyltransferase, EC 2.7.7.38
   CTP + 3-Deoxy-D-manno-2-octulosonate => CMP-3-deoxy-D-manno-octulosonate + Diphosphate  (cytosol)
   Genes: WP_090508542.1

4. 3-deoxy-D-manno-octulosonic acid transferase, EC 2.4.99.12
   CMP-3-deoxy-D-manno-octulosonate + 2,3,2'3'-Tetrakis(beta-hydroxymyristoyl)-D-glucosaminyl-1,6-beta-D-glucosamine 1,4'-bisphosphate => CMP + H+ + KDO-lipid IV(A)  (cytosol)
   Genes: WP_090510295.1

5. 3-deoxy-D-manno-octulosonic acid transferase, EC 2.4.99.13
   CMP-3-deoxy-D-manno-octulosonate + KDO-lipid IV(A) => CMP + H+ + KDO(2)-lipid IV(A)  (cytosol)
   Genes: WP_090510295.1

6. Endotoxin Synthesis (lauroyl transferase), EC 2.3.1.241
   Dodecanoyl-ACP (n-C12:0ACP) + KDO(2)-lipid IV(A) => Acyl carrier protein + KDO(2)-lipid IV(A) with laurate  (cytosol)
   Genes: WP_090508778.1

7. UDP-N-acetylglucosamine acyltransferase, EC 2.3.1.129
   (R)-3-Hydroxytetradecanoyl-[acyl-carrier protein] + UDP-N-acetyl-D-glucosamine <=> Acyl carrier protein + UDP-3-O-(3-hydroxytetradecanoyl)-N-acetylglucosamine  (cytosol)
   Genes: WP_069899472.1 or (WP_069899472.1 and WP_069902175.1)

8. UDP-3-O-acetylglucosamine deacetylase, EC 3.5.1.108
   H2O + UDP-3-O-(3-hydroxytetradecanoyl)-N-acetylglucosamine => Acetate + UDP-3-O-(3-hydroxytetradecanoyl)-D-glucosamine  (cytosol)
   Genes: WP_069897863.1

9. UDP-3-O-(3-hydroxymyristoyl)glucosamine acyltransferase, EC 2.3.1.191
   (R)-3-Hydroxytetradecanoyl-[acyl-carrier protein] + UDP-3-O-(3-hydroxytetradecanoyl)-D-glucosamine => Acyl carrier protein + H+ + UDP-2,3-bis(3-hydroxytetradecanoyl)glucosamine  (cytosol)
   Genes: WP_090508895.1

10. Lipid A disaccaride synthase, EC 2.4.1.182
   2,3-Bis(3-hydroxytetradecanoyl)-beta-D-glucosaminyl 1-phosphate + UDP-2,3-bis(3-hydroxytetradecanoyl)glucosamine => H+ + Lipid A Disaccharide + UDP  (cytosol)
   Genes: WP_090508894.1

11. Tetraacyldisaccharide 4'kinase, EC 2.7.1.130
   ATP + Lipid A Disaccharide => ADP + H+ + 2,3,2'3'-Tetrakis(beta-hydroxymyristoyl)-D-glucosaminyl-1,6-beta-D-glucosamine 1,4'-bisphosphate  (cytosol)
   Genes: WP_090508543.1

12. UDP-sugar hydrolase, EC 3.6.1.54
   H2O + UDP-2,3-bis(3-hydroxytetradecanoyl)glucosamine => 2 H+ + 2,3-Bis(3-hydroxytetradecanoyl)-beta-D-glucosaminyl 1-phosphate + UMP  (cytosol)
   Genes: WP_090512208.1

13. Endotoxin Synthesis (myristoyl transferase), EC 2.3.1.243
   KDO(2)-lipid IV(A) with laurate + Myristoyl-ACP (n-C14:0ACP) => Acyl carrier protein + KDO(2)-lipid (A)  (cytosol)

14. Heptosyltransferase I (LPS core synthesis), EC 2.4
   ADP-L-glycero-D-manno-heptose + KDO(2)-lipid (A) => ADP + H+ + Heptosyl-kdo2-lipidA  (cytosol)
   Genes: WP_090510258.1

15. Heptosyltransferase II (LPS core synthesis), EC 2
   ADP-L-glycero-D-manno-heptose + Heptosyl-kdo2-lipidA => ADP + H+ + Heptosyl-heptosyl-kdo2-lipidA  (cytosol)
   Genes: WP_069898328.1

16. LPS heptose kinase I (LPS core synthesis)
   ATP + Heptosyl-heptosyl-kdo2-lipidA => ADP + H+ + Phospho-heptosyl-heptosyl-kdo2-lipidA  (cytosol)
   Genes: WP_090510263.1

17. Heptosyltransferase III (LPS core synthesis)
   ADP-L-glycero-D-manno-heptose + Phospho-heptosyl-heptosyl-kdo2-lipidA => ADP + H+ + Heptosyl-phospho-heptosyl-heptosyl-kdo2-lipidA  (cytosol)

18. LPS heptose kinase II (LPS core synthesis)
   ATP + Heptosyl-phospho-heptosyl-heptosyl-kdo2-lipidA => ADP + H+ + Phospho-heptosyl-phospho-heptosyl-heptosyl-kdo2-lipidA  (cytosol)

19. 3-deoxy-D-manno-octulosonic acid transferase III (LPS core biosynthesis)
   CMP-3-deoxy-D-manno-octulosonate + Phospho-heptosyl-phospho-heptosyl-heptosyl-kdo2-lipidA => CMP + H+ + Kdo-phospho-heptosyl-phospho-heptosyl-heptosyl-kdo2-lipidA  (cytosol)

20. Rhamnosyltransferase I (LPS core biosynthesis)
   DTDP-L-rhamnose + Kdo-phospho-heptosyl-phospho-heptosyl-heptosyl-kdo2-lipidA => DTDP + H+ + Inner core oligosaccharide lipid A (E coli)  (cytosol)

21. Glucosyltransferase I (LPS core synthesis)
   Inner core oligosaccharide lipid A (E coli) + UDPglucose => Glucosyl-inner core oligosaccharide lipid A + H+ + UDP  (cytosol)
   Genes: WP_090510261.1

22. Galactosyltransferase I (LPS core synthesis)
   Glucosyl-inner core oligosaccharide lipid A + UDPglucose => Galactosyl-glucosyl-inner core oligosaccharide lipid A + H+ + UDP  (cytosol)

23. Glucosyltransferase II (LPS core synthesis)
   Galactosyl-glucosyl-inner core oligosaccharide lipid A + UDPglucose => Glucosyl-galactosyl-glucosyl-inner core oligosaccharide lipid A + H+ + UDP  (cytosol)

24. Glucosyltransferase III (LPS core synthesis)
   Glucosyl-galactosyl-glucosyl-inner core oligosaccharide lipid A + UDPglucose => Glucosyl-glucosyl-galactosyl-glucosyl-inner core oligosaccharide lipid A + H+ + UDP  (cytosol)

25. Heptosyltransferase IV (LPS core synthesis), EC 2.4.1.56
   ADP-L-glycero-D-manno-heptose + Glucosyl-glucosyl-galactosyl-glucosyl-inner core oligosaccharide lipid A => ADP + Core oligosaccharide lipid A + H+  (cytosol)

26. Core oligosaccharide lipid A transport via ABC system (periplasm)
   ATP [cytosol] + Core oligosaccharide lipid A [cytosol] + H2O [cytosol] => ADP [cytosol] + H+ [cytosol] + Phosphate [cytosol] + Core oligosaccharide lipid A [periplasm]
   Genes: WP_090513428.1

27. Core oligosaccharide lipid A transport via vector (periplasm to extracellular)
   Core oligosaccharide lipid A [periplasm] => Core oligosaccharide lipid A [extracellular space]

28. Lipid A transport via ABC system (periplasm)
   ATP [cytosol] + H2O [cytosol] + KDO(2)-lipid (A) [cytosol] => ADP [cytosol] + H+ [cytosol] + Phosphate [cytosol] + KDO(2)-lipid (A) [periplasm]
   Genes: WP_090512188.1 or WP_090513428.1

29. Phosphoethanolamine transferase (c-C16:1)
   KDO(2)-lipid (A) + Phosphatidylethanolamine (dihexadec-9enoyl, n-C16:1) => 1,2-Diacyl-sn-glycerol (dihexadec-9-enoyl, n-C16:1) + Phosphoethanolamine KDO(2)-lipid (A)  (periplasm)
   Genes: WP_090508909.1 or WP_090510109.1

30. Phosphoethanolamine lipid A transport via ABC system (periplasm to extracellular)
   ATP [cytosol] + H2O [cytosol] + Phosphoethanolamine KDO(2)-lipid (A) [periplasm] => ADP [cytosol] + H+ [cytosol] + Phosphate [cytosol] + Phosphoethanolamine KDO(2)-lipid (A) [extracellular space]

31. Phosphoethanolamine lipid A transport via vector (periplasm to extracellular)
   Phosphoethanolamine KDO(2)-lipid (A) [periplasm] => Phosphoethanolamine KDO(2)-lipid (A) [extracellular space]

32. Phosphoethanolamine transferase (c-C16:1)
   KDO(2)-lipid (A) + Phosphatidylethanolamine (dioctadec-11-enoyl, n-C18:1) => 1,2-Diacyl-sn-glycerol (dioctadec-11-enoyl, n-C18:1) + Phosphoethanolamine KDO(2)-lipid (A)  (periplasm)
   Genes: WP_090508909.1 or WP_090510109.1

33. Endotoxin Synthesis (palmitoleoyl ACP)
   Cis-hexadec-9-enoyl-[acyl-carrier protein] (n-C16:1) + KDO(2)-lipid IV(A) => Acyl carrier protein + KDO(2)-lipid IV(A) with palmitoleoyl  (cytosol)
   Genes: WP_069900067.1 or WP_090508778.1

34. Endotoxin Synthesis (myristoyl transferase)
   KDO(2)-lipid IV(A) with palmitoleoyl + Myristoyl-ACP (n-C14:0ACP) => Acyl carrier protein + Cold adapted KDO(2)-lipid (A)  (cytosol)

35. Lipid (cold) A transport via ABC system (periplasm)
   ATP [cytosol] + H2O [cytosol] + Cold adapted KDO(2)-lipid (A) [cytosol] => ADP [cytosol] + H+ [cytosol] + Phosphate [cytosol] + Cold adapted KDO(2)-lipid (A) [periplasm]
   Genes: WP_090513428.1

36. Cold lipid A transport via vector (periplasm to extracellular)
   Cold adapted KDO(2)-lipid (A) [periplasm] => Cold adapted KDO(2)-lipid (A) [extracellular space]

37. Sedoheptulose 7-phosphate isomerase, EC 5.3.1.28
   Sedoheptulose 7-phosphate => D-Glycero-D-manno-heptose 7-phosphate  (cytosol)
   Genes: WP_069898946.1 or WP_069900112.1 or WP_090513091.1

38. D-glycero-D-manno-heptose 7-phosphate kinase
   ATP + D-Glycero-D-manno-heptose 7-phosphate => ADP + D-Glycero-D-manno-heptose 1,7-bisphosphate + H+  (cytosol)
   Genes: WP_090510287.1 or WP_090512146.1

39. D-glycero-D-manno-heptose 1,7-bisphosphate phosphatase
   D-Glycero-D-manno-heptose 1,7-bisphosphate + H2O => D-Glycero-D-manno-heptose 1-phosphate + Phosphate  (cytosol)

40. D-glycero-D-manno-hepose 1-phosphate adenyltransferase, EC 2.7.7.70
   ATP + D-Glycero-D-manno-heptose 1-phosphate + H+ => ADP-D-glycero-D-manno-heptose + Diphosphate  (cytosol)
   Genes: WP_090510287.1 or WP_090512146.1

41. ADP-D-glycero-D-manno-heptose epimerase, EC 5.1.3.20
   ADP-D-glycero-D-manno-heptose => ADP-L-glycero-D-manno-heptose  (cytosol)